A KEGG organism pathway
Organism: Caldithrix abyssi (Prokaryotes > Bacteria > Calditrichota > Caldithrix)
Derived from the reference map by orthology, which does not show that the pathway is active here.

Genes
* ligA (Cabys_2710): ligA DNA ligase (NAD+) [K01972; EC 6.5.1.2]
* Cabys_2777: primary replicative DNA helicase [K02314; EC 5.6.2.3]
* dnaG (Cabys_1623): dnaG DNA primase [K02316; EC 2.7.7.101]
* Cabys_1696: DNA polymerase I [K02335; EC 2.7.7.7]
* Cabys_2372: DNA polymerase-3 subunit alpha [K02337; EC 2.7.7.7]
* Cabys_2790: DNA polymerase III catalytic subunit, DnaE type [K02337; EC 2.7.7.7]
* Cabys_2: DNA polymerase III, beta subunit [K02338; EC 2.7.7.7]
* Cabys_74: DNA polymerase III, chi subunit [K02339; EC 2.7.7.7]
* Cabys_187: DNA polymerase III, delta subunit [K02340; EC 2.7.7.7]
* Cabys_714: DNA polymerase-3 subunit delta' [K02341; EC 2.7.7.7]
* Cabys_3271: DNA polymerase III, tau subunit [K02343; EC 2.7.7.7]
* Cabys_204: single-strand binding protein [K03111]
* rnhA (Cabys_1753): rnhA ribonuclease HI [K03469; EC 3.1.26.4]
* rnhB (Cabys_3749): rnhB RNase HII [K03470; EC 3.1.26.4]

Name of this pathway: DNA replication - Caldithrix abyssi
KEGG pathway caby03030
Class: Genetic Information Processing > Replication and repair
